L-histidine degradation into L-glutamate in Micromonospora pallida

Class: Amino-acid degradation. Proteins placed by automatic annotation (unreviewed entries).

Sub-pathway: N-formimidoyl-L-glutamate from L-histidine
Step 1 of 3: histidine ammonia-lyase (EC 4.3.1.3). Genes: GA0074692_3891 (A0A1C6SYL2)
  L-histidine = trans-urocanate + NH4(+) [RHEA:21232]
Step 2 of 3: urocanate hydratase (EC 4.2.1.49). Genes: hutU (GA0074692_3887, A0A1C6SYJ5)
  4-imidazolone-5-propanoate = trans-urocanate + H2O [RHEA:13101]
Step 3 of 3: imidazolonepropionase (EC 3.5.2.7). Genes: hutI (GA0074692_3890, A0A1C6SZJ0)
  4-imidazolone-5-propanoate + H2O = N-formimidoyl-L-glutamate [RHEA:23660]
